MapMan bin: Phytohormone action > signalling peptides > NCRP (non-cysteine-rich-peptide) category > PIP/PIPL-peptide activity > PIP/PIPL peptide receptor (RLK7)
Species: Davidia involucrata
Database: MapMan bin assignment (PLAZA 5.0)
Identifier: 11.10.1.1.2
Parent bin: Phytohormone action > signalling peptides > NCRP (non-cysteine-rich-peptide) category > PIP/PIPL-peptide activity

Genes assigned to this bin (2):
- Dinv22027
- Dinv44903
